A KEGG organism pathway
Organism: Neopusillimonas aestuarii (Prokaryotes > Bacteria > Betaproteobacteria > Neopusillimonas)
Derived from the reference map by orthology, which does not show that the pathway is active here.
Only part of this genome's gene assignments is listed here.

## Reaction sequence 1
1) L-Glutamate => N-Acetyl-L-glutamate. Acetyl-CoA + L-Glutamate <=> CoA + N-Acetyl-L-glutamate (R00259, EC 2.3.1.1). Catalysed by glutamate N-acetyltransferase / amino-acid N-acetyltransferase: argJ (G9Q38_05910); amino-acid N-acetyltransferase: argA (G9Q38_12640).
2) N-Acetyl-L-glutamate => N-Acetyl-L-glutamate 5-phosphate. ATP + N-Acetyl-L-glutamate <=> ADP + N-Acetyl-L-glutamate 5-phosphate (R02649, EC 2.7.2.8). Catalysed by acetylglutamate kinase: argB (G9Q38_05480).
3) N-Acetyl-L-glutamate 5-phosphate => N-Acetyl-L-glutamate 5-semialdehyde. N-Acetyl-L-glutamate 5-semialdehyde + Orthophosphate + NADP+ <=> N-Acetyl-L-glutamate 5-phosphate + NADPH + H+ (R03443, EC 1.2.1.38). Catalysed by N-acetyl-gamma-glutamyl-phosphate reductase: G9Q38_06130.
4) N-Acetyl-L-glutamate 5-semialdehyde => N-Acetylornithine. N-Acetylornithine + 2-Oxoglutarate <=> N-Acetyl-L-glutamate 5-semialdehyde + L-Glutamate (R02283, EC 2.6.1.11). Catalysed by acetylornithine/N-succinyldiaminopimelate aminotransferase: G9Q38_04260.
5) N-Acetylornithine => L-Ornithine. N-Acetylornithine + H2O <=> Acetate + L-Ornithine (R00669, EC 3.5.1.16). Catalysed by acetylornithine deacetylase: argE (G9Q38_00950). Alternatively: N-Acetylornithine + L-Glutamate <=> L-Ornithine + N-Acetyl-L-glutamate (R02282, EC 2.3.1.35). Catalysed by glutamate N-acetyltransferase / amino-acid N-acetyltransferase: argJ.

## Reaction sequence 2
1) Carbamoyl phosphate + L-Ornithine => L-Citrulline. Carbamoyl phosphate + L-Ornithine <=> Orthophosphate + L-Citrulline (R01398, EC 2.1.3.3). Catalysed by ornithine carbamoyltransferase: argF (G9Q38_09675).
2) L-Citrulline + L-Aspartate => N-(L-Arginino)succinate. ATP + L-Citrulline + L-Aspartate <=> AMP + Diphosphate + N-(L-Arginino)succinate (R01954, EC 6.3.4.5). Catalysed by argininosuccinate synthase: argG (G9Q38_09670).
3) N-(L-Arginino)succinate => L-Arginine + Fumarate. N-(L-Arginino)succinate <=> Fumarate + L-Arginine (R01086, EC 4.3.2.1). Catalysed by argininosuccinate lyase: argH (G9Q38_10915).

## Reaction sequence 3 (genes listed for only part of it)
1) Ammonia => L-Glutamine. ATP + L-Glutamate + Ammonia <=> ADP + Orthophosphate + L-Glutamine (R00253, EC 6.3.1.2). Catalysed by glutamine synthetase: G9Q38_00020.
2) L-Glutamine => Carbamoyl phosphate. 2 ATP + L-Glutamine + HCO3- + H2O <=> 2 ADP + Orthophosphate + L-Glutamate + Carbamoyl phosphate (R00575, EC 6.3.5.5). Catalysed by carbamoyl-phosphate synthase large subunit: carB (G9Q38_13655); carbamoyl-phosphate synthase small subunit: carA (G9Q38_13660).
3) Carbamoyl phosphate => L-Citrulline. Reaction R01398 (argF), as in step 1 of reaction sequence 2.
4) L-Citrulline => N-(L-Arginino)succinate. Reaction R01954 (argG), as in step 2 of reaction sequence 2.
5) N-(L-Arginino)succinate => L-Arginine. Reaction R01086 (argH), as in step 3 of reaction sequence 2.
6) L-Arginine => CO2 + Ammonia. Reaction R13308.

## Further reactions
  N-Acetyl-L-citrulline => L-Citrulline. N-Acetyl-L-citrulline + H2O <=> Acetate + L-Citrulline (R09107, EC 3.5.1.16). Catalysed by acetylornithine deacetylase: argE.
  L-Glutamate <=> Ammonia. L-Glutamate + NADP+ + H2O <=> 2-Oxoglutarate + Ammonia + NADPH + H+ (R00248, EC 1.4.1.4). Catalysed by glutamate dehydrogenase (NADP+): gdhA (G9Q38_09215).
  L-Glutamine => Ammonia. L-Glutamine + H2O <=> L-Glutamate + Ammonia (R00256, EC 6.3.5.5). Catalysed by carbamoyl-phosphate synthase large subunit: carB; carbamoyl-phosphate synthase small subunit: carA.
  Urea => Ammonia + HCO3-. Urea + 2 H2O <=> HCO3- + 2 Ammonia (R13420, EC 3.5.1.5). Catalysed by urease subunit alpha: ureC (G9Q38_04820); urease subunit beta: G9Q38_04825; urease subunit gamma: G9Q38_04835.

The pathway described above: Arginine biosynthesis - Neopusillimonas aestuarii
KEGG pathway pud00220
Class: Metabolism > Amino acid metabolism

## Modules complete in this genome
  Ornithine biosynthesis, glutamate => ornithine (M00028)
  Arginine biosynthesis, ornithine => arginine (M00844)
